L-lysine biosynthesis via DAP pathway in Candidatus Entotheonella factor

Class: Amino-acid biosynthesis. Proteins placed by automatic annotation (unreviewed entries).

Sub-pathway: (S)-tetrahydrodipicolinate from L-aspartate
Step 1 of 4: aspartate kinase (EC 2.7.2.4). Genes: ETSY1_13565 (W4LP35)
  L-aspartate + ATP = 4-phospho-L-aspartate + ADP [RHEA:23776]

Sub-pathway: DL-2,6-diaminopimelate from LL-2,6-diaminopimelate
Step 1 of 1: diaminopimelate epimerase (EC 5.1.1.7). Genes: dapF (ETSY1_33340, W4L9X5), dapF (ETSY1_18415, W4LLD1)
  (2S,6S)-2,6-diaminopimelate = meso-2,6-diaminopimelate [RHEA:15393]

Sub-pathway: L-lysine from DL-2,6-diaminopimelate
Step 1 of 1: diaminopimelate decarboxylase (EC 4.1.1.20). Genes: ETSY1_12550 (W4LQD3)
  meso-2,6-diaminopimelate + H(+) = L-lysine + CO2 [RHEA:15101]

Not placed at a step:
Other members. Genes: ETSY1_38590 (W4L898)
